Response to heavy metals

Organism: Glycine max
Source: Plant Reactome R-GMA-9618278; GO: response to abiotic stimulus (GO:0009628)

Inferred computationally, by protein orthology, from the curated rice pathway; names of forms and residue numbers follow that pathway's proteins.

Part of: Responses to stimuli: abiotic stimuli and stresses
Child pathways:
- Arsenic uptake and detoxification
- Response to Aluminum stress

Participating genes (sub-pathways included) (43): FRD3a, FRD3b, GLYMA_04G126500, GLYMA_12G237400, GLYMA_13G203000, GLYMA_14G153900, GLYMA_15G005200, GLYMA_15G012600, GLYMA_20G170400, LOC100305809, LOC100780165, LOC100786228, LOC100791365, LOC100792251, LOC100795004, LOC100801762, LOC100802735, LOC100803436, LOC100808805, LOC100810327, LOC100810510, LOC100811691, LOC100814304, LOC100815122, LOC100818615, MATE, MATE13, N-26, NIP1-1, NIP1-2, NIP1-4, NIP1-6, NIP1-8, NIP2-1, NIP2-2, NIP5-2, NRAMP7, PIP2-1, PIP2-2, PIP2-3, PIP2-4, PIP2-5, PIP2-6